Organism: Asparagus officinalis
Source: MapMan bin assignment (PLAZA 5.0)

Genes assigned to this bin (2):
- evm.TU.AsparagusV1_04.3394.V1.1
- evm.TU.AsparagusV1_07.3526.V1.1

MapMan bin: DNA damage response > nucleotide excision repair (NER) > XPF-ERCC1 DNA repair endonuclease complex > scaffolding component ERCC1
Identifier: 14.6.4.2
Parent bin: DNA damage response > nucleotide excision repair (NER) > XPF-ERCC1 DNA repair endonuclease complex
